Pathway: Phosphonate and phosphinate metabolism - Poecilia reticulata (guppy)
KEGG pathway pret00440
Organism: Poecilia reticulata (guppy) (Eukaryotes > Animals > Fishes > other Teleostei)
The steps and any description are KEGG's general ones. This genome's genes are matched to them by orthology.
Class: Metabolism > Metabolism of other amino acids

## Reactions
  2-Aminoethylphosphonate => CMP-2-aminoethylphosphonate. CTP + 2-Aminoethylphosphonate <=> Diphosphate + CMP-2-aminoethylphosphonate (R04247, EC 2.7.7.14). Catalysed by ethanolamine-phosphate cytidylyltransferase: pcyt2 (103465521), 103468856.
  CMP-2-aminoethylphosphonate => Diacylglyceryl-2-aminoethylphosphonate. CMP-2-aminoethylphosphonate + 1,2-Diacyl-sn-glycerol <=> CMP + Diacylglyceryl-2-aminoethylphosphonate (R04920, EC 2.7.8.1). Catalysed by ethanolaminephosphotransferase: selenoi (103457833); choline/ethanolamine phosphotransferase: cept1b (103464802).
  N-Trimethyl-2-aminoethylphosphonate => CMP-N-trimethyl-2-aminoethylphosphonate. CTP + N-Trimethyl-2-aminoethylphosphonate <=> Diphosphate + CMP-N-trimethyl-2-aminoethylphosphonate (R02590, EC 2.7.7.15). Catalysed by choline-phosphate cytidylyltransferase: 103475428, pcyt1aa (103479322), pcyt1ba (103482446).
  CMP-N-trimethyl-2-aminoethylphosphonate => Diacylglyceryl-N-trimethyl-2-aminoethylphosphonate. CMP-N-trimethyl-2-aminoethylphosphonate + 1,2-Diacyl-sn-glycerol <=> CMP + Diacylglyceryl-N-trimethyl-2-aminoethylphosphonate (R04922, EC 2.7.8.2). Catalysed by diacylglycerol cholinephosphotransferase: chpt1 (103459173); choline/ethanolamine phosphotransferase: cept1b.
